EMBL GEMs Paucisalibacillus globulus DSM 18846: Butanoate metabolism
Organism: Paucisalibacillus globulus DSM 18846
3 reactions and 2 genes.
The model file names no subsystems; reactions are grouped by the subsystem or pathway that their identifiers have in BiGG, VMH, KEGG or MetaCyc, so a group may be only a fragment of its pathway.

1. Butyrate kinase, EC 2.7.2.7
   ATP + Butyrate (n-C4:0) -> ADP + Butanoyl phosphate  (cytosol)

2. Phosphate butyryltransferase, EC 2.3.1.19
   Butanoyl-CoA + Phosphate <-> CoA + Butanoyl phosphate  (cytosol)
   Genes: WP_026907760.1

3. HCO3 equilibration reaction, EC 4.2.1.1
   CO2 + H2O <-> H+ + Bicarbonate  (cytosol)
   Genes: WP_026905619.1 (can also be spontaneous)